Pathway: Chlorocyclohexane and chlorobenzene degradation - Rhodocytophaga rosea
KEGG pathway rhoz00361
Organism: Rhodocytophaga rosea (Prokaryotes > Bacteria > Bacteroidota > Rhodocytophaga)
Genes are placed on KEGG's reference pathway by orthology. The organism may not use every step.
Class: Metabolism > Xenobiotics biodegradation and metabolism

Reactions:
* 2,5-Dichloro-carboxymethylenebut-2-en-4-olide => 2,5-Dichloro-4-oxohex-2-enedioate. 2,5-Dichloro-carboxymethylenebut-2-en-4-olide + H2O <=> 2,5-Dichloro-4-oxohex-2-enedioate (R06835, EC 3.1.1.45). Catalysed by carboxymethylenebutenolidase: GXP67_06075.
* Chloroacetic acid => Glycolate. Chloroacetic acid + H2O <=> Glycolate + Hydrochloric acid (R05287, EC 3.8.1.2). Catalysed by 2-haloacid dehalogenase: GXP67_26540.
* cis-2-Chloro-4-carboxymethylenebut-2-en-1,4-olide => 2-Chloromaleylacetate. cis-2-Chloro-4-carboxymethylenebut-2-en-1,4-olide + H2O <=> 2-Chloromaleylacetate (R05511, EC 3.1.1.45). Catalysed by carboxymethylenebutenolidase: GXP67_06075.
* trans-4-Carboxymethylenebut-2-en-4-olide => 2-Maleylacetate. trans-4-Carboxymethylenebut-2-en-4-olide + H2O <=> 2-Maleylacetate (R06838, EC 3.1.1.45). Catalysed by carboxymethylenebutenolidase: GXP67_06075.
* cis-4-Carboxymethylenebut-2-en-4-olide => 2-Maleylacetate. cis-4-Carboxymethylenebut-2-en-4-olide + H2O <=> 2-Maleylacetate (R03893, EC 3.1.1.45). Catalysed by carboxymethylenebutenolidase: GXP67_06075.
* Protoanemonin => cis-Acetylacrylate. Protoanemonin + H2O <=> cis-Acetylacrylate (R05510, EC 3.1.1.45). Catalysed by carboxymethylenebutenolidase: GXP67_06075.
* 4-Chlorocatechol => 5-Chloro-2-hydroxymuconic semialdehyde. 4-Chlorocatechol + Oxygen <=> 5-Chloro-2-hydroxymuconic semialdehyde (R05406, EC 1.13.11.2). Catalysed by catechol 2,3-dioxygenase: GXP67_29295, GXP67_36135.
* 2,3,5-Trichlorodienelactone => 2,3,5-Trichloromaleylacetate. 2,3,5-Trichlorodienelactone + H2O <=> 2,3,5-Trichloromaleylacetate (R09136, EC 3.1.1.45). Catalysed by carboxymethylenebutenolidase: GXP67_06075.
